Organism: Anoxybacteroides tepidamans. Proteins placed by automatic annotation (unreviewed entries).

Sub-pathway: (S)-dihydroorotate from bicarbonate
Step 1 of 3: carbamoyl-phosphate synthase (glutamine-hydrolyzing) (EC 6.3.5.5); glutaminase (EC 3.5.1.2). Genes: carA (HNQ34_000843, A0A7W8IND3), carA (HNQ34_002675, A0A7W8MVQ6)
  hydrogencarbonate + L-glutamine + 2 ATP + H2O = carbamoyl phosphate + L-glutamate + 2 ADP + phosphate + 2 H(+) [RHEA:18633]
  L-glutamine + H2O = L-glutamate + NH4(+) [RHEA:15889]
Step 1 of 3: carbamoyl-phosphate synthase (glutamine-hydrolyzing) (EC 6.3.5.5); carbamoyl-phosphate synthase (ammonia) (EC 6.3.4.16). Genes: carB (HNQ34_000842, A0A7W8INC6), carB (HNQ34_002674, A0A7W8MW39)
  hydrogencarbonate + L-glutamine + 2 ATP + H2O = carbamoyl phosphate + L-glutamate + 2 ADP + phosphate + 2 H(+) [RHEA:18633]
  hydrogencarbonate + NH4(+) + 2 ATP = carbamoyl phosphate + 2 ADP + phosphate + 2 H(+) [RHEA:18029]
Step 2 of 3: aspartate carbamoyltransferase (EC 2.1.3.2). Genes: pyrB (HNQ34_000845, A0A7W8ING3)
  carbamoyl phosphate + L-aspartate = N-carbamoyl-L-aspartate + phosphate + H(+) [RHEA:20013]
Step 3 of 3: dihydroorotase (EC 3.5.2.3). Genes: pyrC (HNQ34_000844, A0A7W8IQ10)
  (S)-dihydroorotate + H2O = N-carbamoyl-L-aspartate + H(+) [RHEA:24296]

Sub-pathway: orotate from (S)-dihydroorotate (NAD(+) route)
Step 1 of 1: dihydroorotate dehydrogenase (NAD(+)) (EC 1.3.1.14). Genes: pyrD (HNQ34_000840, A0A7W8INH0)
  (S)-dihydroorotate + NAD(+) = orotate + NADH + H(+) [RHEA:13513]
  (S)-dihydroorotate + A = orotate + AH2 [RHEA:18073]

Sub-pathway: UMP from orotate
Step 1 of 2: orotate phosphoribosyltransferase (EC 2.4.2.10). Genes: pyrE (HNQ34_000838, A0A7W8IPN8)
  orotidine 5'-phosphate + diphosphate = orotate + 5-phospho-alpha-D-ribose 1-diphosphate [RHEA:10380]
Step 2 of 2: orotidine-5'-phosphate decarboxylase (EC 4.1.1.23). Genes: pyrF (HNQ34_000839, A0A7W8INH7)
  orotidine 5'-phosphate + H(+) = UMP + CO2 [RHEA:11596]

Not placed at a step:
Other members. Genes: pyrK (HNQ34_000841, A0A7W8INK9)

Pathway: UMP biosynthesis via de novo pathway (pyrimidine metabolism) in Anoxybacteroides tepidamans.
